Organism: Lutimonas YSD2104, genome GCF_030503675.1 (Bacteroidota); 6 of 8 orthologous groups of one pathway present.

- UbiE, Ubiquinone/menaquinone biosynthesis C-methylase UbiE/MenG (COG2226): QZH61_RS06000 (WP_302045394.1, 262 aa), QZH61_RS07400 (WP_302045662.1, 258 aa), QZH61_RS14305 (WP_302044006.1, 214 aa), QZH61_RS14745 (WP_302044085.1, 254 aa), QZH61_RS15015 (WP_302044138.1, 242 aa)
- BioF, 7-keto-8-aminopelargonate synthetase (COG0156; EC 2.3.1.47): QZH61_RS10445 (WP_302043275.1, 414 aa), QZH61_RS11925 (WP_302043555.1, 378 aa), QZH61_RS15425 (WP_302044217.1, 397 aa)
  6-carboxyhexanoyl-[ACP] + L-alanine + H(+) = (8S)-8-amino-7-oxononanoate + holo-[ACP] + CO2
- BioA, Adenosylmethionine-8-amino-7-oxononanoate aminotransferase (COG0161; EC 2.6.1.62): QZH61_RS11915 (WP_302043553.1, 421 aa), QZH61_RS12200 (WP_302043600.1, 466 aa)
  (8S)-8-amino-7-oxononanoate + S-adenosyl-L-methionine = S-adenosyl-4-methylsulfanyl-2-oxobutanoate + (7R,8S)-7,8-diammoniononanoate
- BioD, Dethiobiotin synthetase (COG0132; EC 6.3.3.3): QZH61_RS11920 (WP_302043554.1, 206 aa)
  (7R,8S)-7,8-diammoniononanoate + CO2 + ATP = (4R,5S)-dethiobiotin + ADP + phosphate + 3 H(+)
- BioB, Biotin synthase (COG0502; EC 2.8.1.6): QZH61_RS11905 (WP_302043551.1, 362 aa)
  (4R,5S)-dethiobiotin + (sulfur carrier)-SH + 2 reduced [2Fe-2S]-[ferredoxin] + 2 S-adenosyl-L-methionine = (sulfur carrier)-H + biotin + 2 5'-deoxyadenosine + 2 L-methionine + 2 oxidized [2Fe-2S]-[ferredoxin]
- BirA2, Biotin-protein ligase (COG0340; EC 6.3.4.15): QZH61_RS10265 (WP_302043240.1, 243 aa)
  biotin + L-lysyl-[protein] + ATP = N(6)-biotinyl-L-lysyl-[protein] + AMP + diphosphate + H(+)
Not found in this genome: CypX (COG2124), BioW (COG1424)

Pathway or system: Biotin biosynthesis.
